RNA processing > messenger ribonucleoparticle (mRNP) export > mRNP remodeling > regulatory factor (LNO1)
Arabidopsis thaliana, MapMan bin assignment (PLAZA 5.0)

Identifier: 16.10.3.3
Parent bin: RNA processing > messenger ribonucleoparticle (mRNP) export > mRNP remodeling

Genes assigned to this bin (1):
- LNO1 (Nuclear pore complex protein)
